AALP_AA2G206400 targets
Arabis alpina, PlantRegMap

Method: promoter scan with the factor's binding motif, no further support

Genes with the motif in their promoter (391):
AALP_AA1G011500 AALP_AA1G022600 AALP_AA1G023600 AALP_AA1G038400 AALP_AA1G038500 AALP_AA1G040300 AALP_AA1G059700 AALP_AA1G065200 AALP_AA1G069800 AALP_AA1G071600 AALP_AA1G073400 AALP_AA1G075200 AALP_AA1G081500 AALP_AA1G086000 AALP_AA1G099500 AALP_AA1G106200 AALP_AA1G130800 AALP_AA1G142300 AALP_AA1G143200 AALP_AA1G148200 AALP_AA1G155400 AALP_AA1G162400 AALP_AA1G189300 AALP_AA1G192700 AALP_AA1G193400
AALP_AA1G206200 AALP_AA1G212900 AALP_AA1G216200 AALP_AA1G220100 AALP_AA1G225800 AALP_AA1G231200 AALP_AA1G238100 AALP_AA1G253800 AALP_AA1G276400 AALP_AA1G278500 AALP_AA1G283500 AALP_AA1G288400 AALP_AA1G293000 AALP_AA1G295900 AALP_AA1G310900 AALP_AA1G315700 AALP_AA1G317500 AALP_AA1G326200 AALP_AA1G333800 AALP_AA2G001100 AALP_AA2G003300 AALP_AA2G018800 AALP_AA2G030300 AALP_AA2G035800 AALP_AA2G047600
AALP_AA2G048800 AALP_AA2G053900 AALP_AA2G063900 AALP_AA2G069900 AALP_AA2G070000 AALP_AA2G070500 AALP_AA2G082500 AALP_AA2G091000 AALP_AA2G092900 AALP_AA2G104200 AALP_AA2G108800 AALP_AA2G110000 AALP_AA2G132100 AALP_AA2G133200 AALP_AA2G135200 AALP_AA2G137200 AALP_AA2G141600 AALP_AA2G143800 AALP_AA2G143900 AALP_AA2G155700 AALP_AA2G159300 AALP_AA2G161500 AALP_AA2G166000 AALP_AA2G166300 AALP_AA2G189100
AALP_AA2G192800 AALP_AA2G199800 AALP_AA2G201400 AALP_AA2G209800 AALP_AA2G212100 AALP_AA2G226600 AALP_AA2G230200 AALP_AA2G244100 AALP_AA2G245900 AALP_AA3G005300 AALP_AA3G020000 AALP_AA3G037500 AALP_AA3G038700 AALP_AA3G050000 AALP_AA3G050400 AALP_AA3G054300 AALP_AA3G061700 AALP_AA3G061900 AALP_AA3G071100 AALP_AA3G082800 AALP_AA3G086900 AALP_AA3G102300 AALP_AA3G114300 AALP_AA3G117100 AALP_AA3G128400
AALP_AA3G140900 AALP_AA3G145000 AALP_AA3G154300 AALP_AA3G160100 AALP_AA3G164600 AALP_AA3G170300 AALP_AA3G172600 AALP_AA3G193000 AALP_AA3G215800 AALP_AA3G221500 AALP_AA3G222900 AALP_AA3G225300 AALP_AA3G231700 AALP_AA3G231900 AALP_AA3G251700 AALP_AA3G256300 AALP_AA3G269400 AALP_AA3G279300 AALP_AA3G298100 AALP_AA3G299500 AALP_AA3G302600 AALP_AA3G322700 AALP_AA3G326900 AALP_AA3G347200 AALP_AA3G357100
AALP_AA3G361900 AALP_AA3G362200 AALP_AA3G363500 AALP_AA3G363600 AALP_AA3G374200 AALP_AA3G374600 AALP_AA3G374700 AALP_AA4G004000 AALP_AA4G008300 AALP_AA4G018300 AALP_AA4G026000 AALP_AA4G048600 AALP_AA4G060100 AALP_AA4G061400 AALP_AA4G070100 AALP_AA4G080200 AALP_AA4G082900 AALP_AA4G089800 AALP_AA4G108700 AALP_AA4G127000 AALP_AA4G127800 AALP_AA4G132400 AALP_AA4G144800 AALP_AA4G147200 AALP_AA4G152700
AALP_AA4G180400 AALP_AA4G195200 AALP_AA4G218000 AALP_AA4G227600 AALP_AA4G250600 AALP_AA4G260400 AALP_AA4G263400 AALP_AA4G271600 AALP_AA4G271700 AALP_AA5G002400 AALP_AA5G009700 AALP_AA5G019700 AALP_AA5G021800 AALP_AA5G026200 AALP_AA5G028400 AALP_AA5G029500 AALP_AA5G029900 AALP_AA5G031700 AALP_AA5G032200 AALP_AA5G036300 AALP_AA5G038700 AALP_AA5G048900 AALP_AA5G054300 AALP_AA5G074200 AALP_AA5G077600
AALP_AA5G084900 AALP_AA5G085300 AALP_AA5G085400 AALP_AA5G093200 AALP_AA5G096100 AALP_AA5G098400 AALP_AA5G100700 AALP_AA5G101600 AALP_AA5G106300 AALP_AA5G109900 AALP_AA5G119400 AALP_AA5G123300 AALP_AA5G129600 AALP_AA5G153700 AALP_AA5G154600 AALP_AA5G155400 AALP_AA5G172500 AALP_AA5G198400 AALP_AA5G201500 AALP_AA5G209200 AALP_AA5G213500 AALP_AA5G224200 AALP_AA5G226300 AALP_AA5G226400 AALP_AA5G235400
AALP_AA5G249700 AALP_AA5G258600 AALP_AA5G259000 AALP_AA5G270200 AALP_AA5G273200 AALP_AA5G275800 AALP_AA5G284300 AALP_AA6G006400 AALP_AA6G010100 AALP_AA6G010400 AALP_AA6G015600 AALP_AA6G044100 AALP_AA6G045800 AALP_AA6G052000 AALP_AA6G053400 AALP_AA6G064000 AALP_AA6G064100 AALP_AA6G068700 AALP_AA6G077100 AALP_AA6G082800 AALP_AA6G083600 AALP_AA6G094500 AALP_AA6G100100 AALP_AA6G101800 AALP_AA6G116700
AALP_AA6G116800 AALP_AA6G141700 AALP_AA6G143500 AALP_AA6G157000 AALP_AA6G161100 AALP_AA6G175000 AALP_AA6G179100 AALP_AA6G191700 AALP_AA6G199100 AALP_AA6G210100 AALP_AA6G210200 AALP_AA6G210800 AALP_AA6G216900 AALP_AA6G223000 AALP_AA6G223800 AALP_AA6G267000 AALP_AA6G268000 AALP_AA6G274700 AALP_AA6G293000 AALP_AA6G297200 AALP_AA6G297400 AALP_AA6G300300 AALP_AA6G312300 AALP_AA6G317900 AALP_AA6G328600
AALP_AA6G356200 AALP_AA6G359800 AALP_AA7G013600 AALP_AA7G018700 AALP_AA7G019900 AALP_AA7G020900 AALP_AA7G024000 AALP_AA7G025200 AALP_AA7G039600 AALP_AA7G045800 AALP_AA7G054100 AALP_AA7G058300 AALP_AA7G061800 AALP_AA7G071500 AALP_AA7G082600 AALP_AA7G091600 AALP_AA7G105300 AALP_AA7G107000 AALP_AA7G109500 AALP_AA7G115600 AALP_AA7G119000 AALP_AA7G120300 AALP_AA7G123100 AALP_AA7G136400 AALP_AA7G141000
AALP_AA7G141100 AALP_AA7G142800 AALP_AA7G159700 AALP_AA7G167500 AALP_AA7G175600 AALP_AA7G180500 AALP_AA7G180600 AALP_AA7G207900 AALP_AA7G210700 AALP_AA7G211800 AALP_AA7G217400 AALP_AA7G221500 AALP_AA7G229100 AALP_AA7G230400 AALP_AA7G242600 AALP_AA7G246100 AALP_AA7G246900 AALP_AA7G256600 AALP_AA7G259900 AALP_AA7G274300 AALP_AA8G011300 AALP_AA8G018000 AALP_AA8G037900 AALP_AA8G039900 AALP_AA8G040900
AALP_AA8G041000 AALP_AA8G046400 AALP_AA8G047300 AALP_AA8G050900 AALP_AA8G058500 AALP_AA8G058800 AALP_AA8G071200 AALP_AA8G086800 AALP_AA8G091100 AALP_AA8G091400 AALP_AA8G098200 AALP_AA8G098300 AALP_AA8G101500 AALP_AA8G106600 AALP_AA8G117800 AALP_AA8G129600 AALP_AA8G130100 AALP_AA8G130500 AALP_AA8G151300 AALP_AA8G161400 AALP_AA8G165200 AALP_AA8G170200 AALP_AA8G176100 AALP_AA8G195100 AALP_AA8G195300
AALP_AA8G199400 AALP_AA8G207600 AALP_AA8G226700 AALP_AA8G229500 AALP_AA8G242500 AALP_AA8G276200 AALP_AA8G287300 AALP_AA8G288400 AALP_AA8G299300 AALP_AA8G299400 AALP_AA8G315000 AALP_AA8G323100 AALP_AA8G325500 AALP_AA8G325600 AALP_AA8G331000 AALP_AA8G335200 AALP_AA8G348300 AALP_AA8G367100 AALP_AA8G368800 AALP_AA8G376400 AALP_AA8G396800 AALP_AA8G405200 AALP_AA8G411000 AALP_AA8G422100 AALP_AA8G431300
AALP_AA8G433800 AALP_AA8G451400 AALP_AA8G465100 AALP_AA8G478100 AALP_AA8G486100 AALP_AA8G487800 AALP_AA8G503700 AALP_AAs40209U000500 AALP_AAs40503U000600 AALP_AAs42226U000100 AALP_AAs42226U000300 AALP_AAs43932U000100 AALP_AAs45452U000100 AALP_AAs48021U000700 AALP_AAs48877U000100 AALP_AAs49647U000100 AALP_AAs50029U000100 AALP_AAs53917U000100 AALP_AAs54867U000100 AALP_AAs55477U000100 AALP_AAs58048U000700 AALP_AAs58904U000500 AALP_AAs60890U000400 AALP_AAs61551U000600 AALP_AAs61898U000200
AALP_AAs62651U000200 AALP_AAs62683U000100 AALP_AAs63634U000100 AALP_AAs64770U000100 AALP_AAs65482U000100 AALP_AAs66082U000100 AALP_AAs66082U000200 AALP_AAs67435U000400 AALP_AAs67984U000300 AALP_AAs71035U000100 AALP_AAs71510U000100 AALP_AAs72209U000100 AALP_AAs72953U000100 AALP_AAs73144U000100 AALP_AAs73216U000100 PFK
